Organism: Arachis hypogaea

Inferred computationally, by protein orthology, from the curated rice pathway; names of forms and residue numbers follow that pathway's proteins.

Steps:

Step 1: Lipid-A-disaccharide synthase
2,3-bis(3-hydroxymyristoyl)-beta-D-glucosaminyl 1-phosphate + UDP-2,3-bis(3-hydroxymyristoyl)glucosamine -> lipid A disaccharide + UDP
Compartment: cytosol
Catalyst: Homologues of lipid-A-disaccharide synthase family protein (LOC_OS01G54900.1), lipid-A-disaccharide synthase activity (EC 2.4.1.182)
Where:
  2,3-bis(3-hydroxymyristoyl)-beta-D-glucosaminyl 1-phosphate = lipid X
  UDP-2,3-bis(3-hydroxymyristoyl)glucosamine = UDP-2,3-bis(3-hydroxytetradecanoyl)-D-glucosamine
  lipid A disaccharide = 2,3,2',3'-tetrakis(3-hydroxytetradecanoyl)-alpha-D-glucosaminyl-1,6-beta-D-glucosamine 1-phosphate
  Homologues of lipid-A-disaccharide synthase family protein (LOC_OS01G54900.1) = any of LOC112710371, LOC112776337

Members (2): LOC112710371, LOC112776337

These steps make up the pathway: Lipid-A-precursor biosynthesis
Plant Reactome R-AHY-1119323

Parent pathway: Fatty acid and lipid metabolism